Organism: Cenchrus purpureus
Source: MapMan bin assignment (PLAZA 5.0)

Scaffolding component Sec13 (9):
GWHGAORA008001 GWHGAORA040759 GWHGAORA009082 GWHGAORA007989 GWHGAORA047762 GWHGAORA047202 GWHGAORA040796 GWHGAORA034130 GWHGAORA034180

Scaffolding component Sec31 (5):
GWHGAORA056016, GWHGAORA049767, GWHGAORA027589, GWHGAORA049817, GWHGAORA006049

Sec23/24 cargo adaptor subcomplex (11):
GWHGAORA001873 GWHGAORA005730 GWHGAORA007897 GWHGAORA011726 GWHGAORA011737 GWHGAORA019588 GWHGAORA029819 GWHGAORA036676 GWHGAORA037393 GWHGAORA047877 GWHGAORA050975

MapMan bin: Vesicle trafficking > ER export trafficking > Coat protein II (COPII) coatomer machinery > coat protein complex
Identifier: 22.1.1.1
Parent bin: Vesicle trafficking > ER export trafficking > Coat protein II (COPII) coatomer machinery
Child terms with annotated genes: Vesicle trafficking > ER export trafficking > Coat protein II (COPII) coatomer machinery > coat protein complex > scaffolding component Sec13 (9); Vesicle trafficking > ER export trafficking > Coat protein II (COPII) coatomer machinery > coat protein complex > scaffolding component Sec31 (5); Vesicle trafficking > ER export trafficking > Coat protein II (COPII) coatomer machinery > coat protein complex > Sec23/24 cargo adaptor subcomplex (11)
